N(7)-methylguanine-tRNA biosynthesis in Spirosoma arboris

Class: tRNA modification. Proteins placed by automatic annotation (unreviewed entries).

Member: tRNA (guanine(46)-N(7))-methyltransferase (EC 2.1.1.33). Genes: trmB (GO755_31200, A0A7K1SLA4)
  guanosine(46) in tRNA + S-adenosyl-L-methionine = N(7)-methylguanosine(46) in tRNA + S-adenosyl-L-homocysteine [RHEA:42708]
